Grap2
Organism: Mus musculus (translated from human by orthology)
Identifier: O89100
Protein name: GRB2-related adaptor protein 2

Regulation collected from pathway and interaction resources:
Map4k1 (Mitogen-activated protein kinase kinase kinase kinase 1) inhibits Grap2 [ELM, HPRD, Lit-BM-17, NetPath, PhosphoPoint, SIGNOR, Wang; PMID 15100220, 11313918, 12496419, 22105350]
Erbb2 (Receptor tyrosine-protein kinase erbB-2) acts on Grap2 [DOMINO, HINT, Lit-BM-17, PhosphoPoint, SPIKE; PMID 16273093, 22973453, 25241761]
Csf1r (Macrophage colony-stimulating factor 1 receptor) acts on Grap2 [BioGRID, HPRD, Lit-BM-17, PhosphoPoint; PMID 9857184, 25241761]
Kit (Mast/stem cell growth factor receptor Kit) acts on Grap2 [HPRD, PhosphoPoint; PMID 9872323]
Signalling regulators without a cited paper, each activates Grap2: B2m, Cd8a, Cd8b, H2-D1, H2-Q10, H2-Q7, H2-T5 [Wang]
Signalling regulators without a cited paper, each inhibits Grap2: Cd247, Cd3d, Cd3e [Wang]
Signalling regulators without a cited paper, each acts on Grap2: Itk [PhosphoSite, Wang]
Ar (Androgen receptor) regulates transcription of Grap2 [HTRIdb; PMID 20610535]
E2f4 (Transcription factor E2F4) regulates transcription of Grap2 [HTRIdb; PMID 17531812]
Foxp3 (Forkhead box protein P3) regulates transcription of Grap2 [HTRIdb; PMID 20554955]
Phosphorylation at Tyr45 by Itk [PhosphoSite]
Phosphorylation at Thr254 by Map4k1 [PhosphoSite]
Binding partners, no direction known: Bend5 [HPRD, SPIKE; PMID 16189514, 17145710]; Blnk [ELM, HPRD; PMID 12773374, 12176364]; Cbl [Lit-BM-17, Wang; PMID 12496419, 25814554]; Ccndbp1 [HPRD, Lit-BM-17, SPIKE; PMID 10801854, 16189514]; Cd28 [HINT, HPRD, Lit-BM-17, SPIKE, Wang; PMID 10820259, 24475931, 27927989]; Egfr [HINT, IntAct, Lit-BM-17; PMID 22973453, 24658140, 25402006, 31980649]; Gab1 [BioGRID, ELM, HINT, HPRD, IntAct, Lit-BM-17, SPIKE; PMID 9878555, 10871282, 11314042, 12773374, 10913131, 33961781, 24728074, 26186194]; Gab2 [HINT, HPRD, HuRI, IntAct, SPIKE, Wang; PMID 12176364, 33961781, 11997510, 32296183, 12640133]; Gab3 [ELM, HPRD; PMID 12773374, 11997510]; Garem1 [ELM, HINT, HuRI, IntAct, Lit-BM-17; PMID 19509291, 32296183, 33961781, 25814554, 26186194]; Gfap [HPRD, SPIKE; PMID 16189514]; Grap2 [HINT, NetPath; PMID 27927989, 10224278, 11313918]; Hnrnpk [HPRD, SPIKE; PMID 16189514, 16713569]; Krtap4-2 [HPRD, SPIKE; PMID 16189514, 16713569]; Krtap4-24 [HPRD, SPIKE; PMID 16189514, 16713569]; Krtap4-25 [HPRD, SPIKE; PMID 16189514, 16713569]; Krtap4-7 [HPRD, SPIKE; PMID 16189514, 16713569]; Lat [Cui2007, HPRD, KEGG, NetPath, SPIKE, Wang; PMID 10021361, 10224278, 10811803, 16189514]; Lax1 [HPRD, NetPath, SPIKE, Wang; PMID 12359715]; Lcp2 [BioGRID, Cui2007, DOMINO, ELM, HINT, HPRD, HuRI, IntAct, KEGG, Lit-BM-17, NetPath, SPIKE, Wang; PMID 12773374, 17235283, 17010654, 11314042, 12176364, 12620234, 20159979, 20736164, 10021361, 10820259, 15929943, 20534575, 29997244, 31467278, 37398436, 10224278, 16189514, 21516116, 25416956, 27107012, 32296183, 32814053, 12496419]; Ptpn23 [DOMINO, HINT, IntAct, Lit-BM-17; PMID 19523899, 21179510, 33961781, 26186194]; Rack1 [HPRD, SPIKE; PMID 10820259, 16189514]; Rbpms [HPRD, SPIKE; PMID 16189514, 16713569]; Shb [HPRD, NetPath; PMID 12084069]; Shc1 [HPRD, SPIKE, Wang; PMID 9872323, 16189514]; Stambp [ELM, HINT, HPRD, IntAct, Lit-BM-17, SPIKE; PMID 10982817, 11314042, 12773374, 10224278, 12176364, 16730941, 20159979, 33961781, 16189514, 31515488, 26186194]; Usp8 [ELM, HINT, HPRD; PMID 12773374, 12176364, 33961781]; Ywhae [HPRD, SPIKE; PMID 16189514]; Zbtb7b [HPRD, SPIKE; PMID 16189514]; Zscan21 [HINT, HuRI, IntAct; PMID 33961781, 32296183]